Coenzyme A biosynthesis in Lupinus angustifolius

Class: Cofactor biosynthesis. Proteins placed by automatic annotation (unreviewed entries).

Sub-pathway: CoA from (R)-pantothenate
Step 1 of 5: pantothenate kinase (EC 2.7.1.33). Genes: TanjilG_28721 (A0A1J7H774)
  (R)-pantothenate + ATP = (R)-4'-phosphopantothenate + ADP + H(+) [RHEA:16373]
  (R)-4'-phosphopantothenate + H2O = (R)-pantothenate + phosphate [RHEA:68332]
  (R)-4'-phosphopantetheine + H2O = (R)-pantetheine + phosphate [RHEA:68328]
  (R)-4'-phosphopantetheine sulfonate + H2O = (R)-pantetheine sulfonate + phosphate [RHEA:68336]
Step 1 of 5: pantothenate kinase (EC 2.7.1.33). Genes: TanjilG_27578 (A0A4P1R3D3)
  (R)-pantothenate + ATP = (R)-4'-phosphopantothenate + ADP + H(+) [RHEA:16373]
  (R)-4'-phosphopantothenate + H2O = (R)-pantothenate + phosphate [RHEA:68332]
  (R)-4'-phosphopantetheine sulfonate + H2O = (R)-pantetheine sulfonate + phosphate [RHEA:68336]
  (R)-4'-phosphopantetheine + H2O = (R)-pantetheine + phosphate [RHEA:68328]
